Phytic acid biosynthesis (lipid-independent)

Organism: Ficus carica
Source: Plant Reactome R-FCR-1119434; GO: obsolete myo-inositol hexakisphosphate biosynthetic process, lipid-independent (GO:0033548)

Inferred computationally, by protein orthology, from the curated rice pathway; names of forms and residue numbers follow that pathway's proteins.

Part of: Phytic acid biosynthesis

Steps, following the curated links (steps without a link are placed after those that make their inputs):

Reaction 1: Conversion of InsP3 into InsP4
I(3,4,6)P3 + ATP → I(3,4,5,6)P4 + ADP
Compartment: cytosol
Catalysed by: ITPK, inositol-1,3,4-trisphosphate 5-kinase activity (EC 2.7.1.159)
Where:
  I(3,4,6)P3 = 1D-myo-inositol 3,4,6-trisphosphate
  I(3,4,5,6)P4 = 1D-myo-inositol 3,4,5,6-tetrakisphosphate(8-)
  ITPK = any of FCD_00029923, Homologues of ITPK5, FCD_00006609
  Homologues of ITPK5 = any of FCD_00025107, FCD_00016221
Next: step 2

Reaction 2: Conversion of InsP4 into InsP5
I(3,4,5,6)P4 + ATP → I(1,3,4,5,6)P5 + ADP
Compartment: cytosol
Catalysed by: ITPK, inositol-3,4,5,6-tetrakisphosphate 1-kinase activity (EC 2.7.1.134)
Where:
  I(1,3,4,5,6)P5 = myo-inositol 1,3,4,5,6-pentakisphosphate(10-)

Reaction 3: Conversion of Glu-6P into Inositol-3P
Glc6P → I3P
Compartment: cytosol
Catalysed by: FCD_00012993, inositol-3-phosphate synthase activity (EC 5.5.1.4)
Where:
  Glc6P = D-glucopyranose 6-phosphate
  I3P = 1D-myo-inositol 3-phosphate

Reaction 4: Conversion of Inositol-3P into Myo-Inositol
I3P + H2O → Ins + Pi
Compartment: cytosol
Catalysed by: FCD_00005906, inositol monophosphate 1-phosphatase activity (EC 3.1.3.25)
Where:
  Ins = myo-inositol

Participating genes (6): FCD_00005906, FCD_00006609, FCD_00012993, FCD_00016221, FCD_00025107, FCD_00029923